One subsystem of EMBL GEMs Mycobacterium fortuitum CT6, a genome-scale metabolic model of Mycobacterium fortuitum CT6: 3 reactions and 3 genes.
The model file names no subsystems; reactions are grouped by the subsystem or pathway that their identifiers have in BiGG, VMH, KEGG or MetaCyc, so a group may be only a fragment of its pathway.

1. HSDx, EC 1.1.1.3
   L-Homoserine + NAD+ ⇌ L-Aspartate 4-semialdehyde + H+ + NADH  (cytosol)
   Genes: OF855_RS21840 [WP_003885279_1]

2. L-allo-Threonine Aldolase, EC 4.1.2.5
   L-Allo-threonine → Acetaldehyde + Glycine  (cytosol)
   Genes: WP_003884295.1 or WP_054604186.1

3. Threonine aldolase, EC 4.1.2.5
   L-Threonine → Acetaldehyde + Glycine  (cytosol)
   Genes: WP_003884295.1 or WP_054604186.1

Genes: OF855_RS21840, WP_003884295.1, WP_054604186.1

Subsystem: Glycine, serine, alanine, and threonine metabolism